One subsystem of EMBL GEMs Shimia haliotis DSM 28453, a genome-scale metabolic model of Shimia haliotis DSM 28453: 12 reactions and 16 genes.
The model file names no subsystems; reactions are grouped by the subsystem or pathway that their identifiers have in BiGG, VMH, KEGG or MetaCyc, so a group may be only a fragment of its pathway.

1. Allantoate amidinohydrolase  reversible, EC 3.5.3.4
   Allantoate + H2O ⇌ (-)-Ureidoglycolate + Urea  (cytosol)
   Genes: WP_093323653.1

2. N-Formyl-L-glutamate amidohydrolase, EC 3.5.1.68
   H2O + N-Formyl-L-glutamate → Formate + L-Glutamate + 2 H+  (cytosol)
   Genes: WP_093323623.1

3. Histidinol-phosphate transaminase, EC 2.6.1.9
   L-Glutamate + 3-(Imidazol-4-yl)-2-oxopropyl phosphate → 2-Oxoglutarate + L-Histidinol phosphate  (cytosol)
   Genes: WP_093324400.1 or WP_093325910.1

4. Histidinol-phosphatase, EC 3.1.3.15
   H2O + L-Histidinol phosphate → L-Histidinol + Phosphate  (cytosol)
   Genes: WP_093319182.1

5. Histidinol dehydrogenase, EC 1.1.1.23
   H2O + L-Histidinol + 2 Nicotinamide adenine dinucleotide → 3 H+ + L-Histidine + 2 Nicotinamide adenine dinucleotide - reduced  (cytosol)
   Genes: WP_093322728.1 or WP_093323351.1 or WP_093325806.1

6. Phosphoribosylpyrophosphate synthetase, EC 2.7.6.1
   ATP + Alpha-D-Ribose 5-phosphate ⇌ AMP + H+ + 5-Phospho-alpha-D-ribose 1-diphosphate  (cytosol)
   Genes: WP_093325936.1

7. ATP phosphoribosyltransferase, EC 2.4.2.17
   ATP + 5-Phospho-alpha-D-ribose 1-diphosphate → Diphosphate + 1-(5-Phosphoribosyl)-ATP  (cytosol)
   Genes: WP_093323458.1

8. Phosphoribosyl-ATP pyrophosphatase, EC 3.6.1.31
   H2O + 1-(5-Phosphoribosyl)-ATP → H+ + Diphosphate + 1-(5-Phosphoribosyl)-AMP  (cytosol)
   Genes: WP_093319005.1 or WP_093320650.1

9. Phosphoribosyl-AMP cyclohydrolase, EC 3.5.4.19
   H2O + 1-(5-Phosphoribosyl)-AMP → 1-(5-Phosphoribosyl)-5-[(5-phosphoribosylamino)methylideneamino]imidazole-4-carboxamide  (cytosol)
   Genes: WP_093319005.1 or WP_093320650.1

10. 1-(5-phosphoribosyl)-5-[(5-phosphoribosylamino)methylideneamino)imidazole-4-carboxamide isomerase, EC 5.3.1.16
   1-(5-Phosphoribosyl)-5-[(5-phosphoribosylamino)methylideneamino]imidazole-4-carboxamide ⇌ 5-[(5-phospho-1-deoxyribulos-1-ylamino)methylideneamino]-1-(5-phosphoribosyl)imidazole-4-carboxamide  (cytosol)
   Genes: WP_093319015.1

11. Imidazole-glycerol-3-phosphate synthase, EC 4.1.3.-
   L-Glutamine + 5-[(5-phospho-1-deoxyribulos-1-ylamino)methylideneamino]-1-(5-phosphoribosyl)imidazole-4-carboxamide → 5-Amino-1-(5-Phospho-D-ribosyl)imidazole-4-carboxamide + D-erythro-1-(Imidazol-4-yl)glycerol 3-phosphate + L-Glutamate + H+  (cytosol)
   Genes: WP_093319007.1 or WP_093319055.1 or (WP_093319007.1 and WP_093319055.1)

12. Imidazoleglycerol-phosphate dehydratase, EC 4.2.1.19
   D-erythro-1-(Imidazol-4-yl)glycerol 3-phosphate → H2O + 3-(Imidazol-4-yl)-2-oxopropyl phosphate  (cytosol)
   Genes: WP_093319048.1

Genes: WP_093323653.1, WP_093323458.1, WP_093322728.1, WP_093323351.1, WP_093325806.1, WP_093319182.1, WP_093324400.1, WP_093325910.1, WP_093319007.1, WP_093319055.1, WP_093319048.1, WP_093323623.1, WP_093319005.1, WP_093320650.1, WP_093319015.1, WP_093325936.1

Subsystem: Histidine metabolism